Glycolysis / Gluconeogenesis - Abyssalbus ytuae
KEGG pathway fbm00010
Organism: Abyssalbus ytuae (Prokaryotes > Bacteria > Bacteroidota > Abyssalbus)
The steps and any description are KEGG's general ones. This genome's genes are matched to them by orthology.
Class: Metabolism > Carbohydrate metabolism

## Glycolysis (Embden-Meyerhof pathway), glucose => pyruvate (module M00001, complete in this genome)
Step 1: alpha-D-Glucose => alpha-D-Glucose 6-phosphate. ATP + alpha-D-Glucose <=> ADP + alpha-D-Glucose 6-phosphate (R01786, EC 2.7.1.2). Catalysed by glucokinase: MQE35_01225.
Step 2: alpha-D-Glucose 6-phosphate <=> D-Fructose 6-phosphate (R13199, EC 5.3.1.9). Catalysed by glucose-6-phosphate isomerase: pgi (MQE35_07510).
Step 3: D-Fructose 6-phosphate => D-Fructose 1,6-bisphosphate. ATP + D-Fructose 6-phosphate <=> ADP + D-Fructose 1,6-bisphosphate (R00756, EC 2.7.1.11). Catalysed by 6-phosphofructokinase 1: MQE35_15590, pfkA (MQE35_15635).
Step 4: D-Fructose 1,6-bisphosphate <=> Glycerone phosphate + D-Glyceraldehyde 3-phosphate (R01068, EC 4.1.2.13). Catalysed by fructose-bisphosphate aldolase, class II: fbaA (MQE35_13675).
Step 5: Glycerone phosphate <=> D-Glyceraldehyde 3-phosphate. D-Glyceraldehyde 3-phosphate <=> Glycerone phosphate (R01015, EC 5.3.1.1). Catalysed by triosephosphate isomerase (TIM): tpiA (MQE35_12555).
Step 6: D-Glyceraldehyde 3-phosphate <=> 3-Phospho-D-glyceroyl phosphate. D-Glyceraldehyde 3-phosphate + Orthophosphate + NAD+ <=> 3-Phospho-D-glyceroyl phosphate + NADH + H+ (R01061, EC 1.2.1.12). Catalysed by glyceraldehyde 3-phosphate dehydrogenase (phosphorylating): gap (MQE35_02295), MQE35_09970, gap (MQE35_15640).
Step 7: 3-Phospho-D-glyceroyl phosphate <=> 3-Phospho-D-glycerate. ATP + 3-Phospho-D-glycerate <=> ADP + 3-Phospho-D-glyceroyl phosphate (R01512, EC 2.7.2.3). Catalysed by phosphoglycerate kinase: MQE35_08870.
Step 8: 3-Phospho-D-glycerate <=> 2-Phospho-D-glycerate. 2-Phospho-D-glycerate <=> 3-Phospho-D-glycerate (R01518, EC 5.4.2.12). Catalysed by 2,3-bisphosphoglycerate-independent phosphoglycerate mutase: gpmI (MQE35_03390).
Step 9: 2-Phospho-D-glycerate <=> Phosphoenolpyruvate. 2-Phospho-D-glycerate <=> Phosphoenolpyruvate + H2O (R00658, EC 4.2.1.11). Catalysed by enolase 1/2/3: eno (MQE35_11780).
Step 10: Phosphoenolpyruvate => Pyruvate. ATP + Pyruvate <=> ADP + Phosphoenolpyruvate (R00200, EC 2.7.1.40). Catalysed by pyruvate kinase: pyk (MQE35_08085), MQE35_13965.

## Gluconeogenesis, oxaloacetate => fructose-6P (module M00003, complete in this genome)
Step 1: Oxaloacetate => Phosphoenolpyruvate. ATP + Oxaloacetate <=> ADP + Phosphoenolpyruvate + CO2 (R00341, EC 4.1.1.49). Catalysed by phosphoenolpyruvate carboxykinase (ATP): pckA (MQE35_06760).
Step 2: Phosphoenolpyruvate <=> 2-Phospho-D-glycerate. Reaction R00658 (eno), as in step 9 of module M00001.
Step 3: 2-Phospho-D-glycerate <=> 3-Phospho-D-glycerate. Reaction R01518 (gpmI), as in step 8 of module M00001.
Step 4: 3-Phospho-D-glycerate <=> 3-Phospho-D-glyceroyl phosphate. Reaction R01512 (MQE35_08870), as in step 7 of module M00001.
Step 5: 3-Phospho-D-glyceroyl phosphate <=> D-Glyceraldehyde 3-phosphate. Reaction R01061 (gap, MQE35_09970), as in step 6 of module M00001.
Step 6: D-Glyceraldehyde 3-phosphate <=> Glycerone phosphate. Reaction R01015 (tpiA), as in step 5 of module M00001.
Step 7: Glycerone phosphate + D-Glyceraldehyde 3-phosphate <=> D-Fructose 1,6-bisphosphate. Reaction R01068 (fbaA), as in step 4 of module M00001.
Step 8: D-Fructose 1,6-bisphosphate => D-Fructose 6-phosphate. D-Fructose 1,6-bisphosphate + H2O <=> D-Fructose 6-phosphate + Orthophosphate (R00762, EC 3.1.3.11). Catalysed by fructose-1,6-bisphosphatase I: fbp (MQE35_03570).

## Pyruvate oxidation, pyruvate => acetyl-CoA (module M00307, complete in this genome)
Step 1: Pyruvate + Thiamin diphosphate => 2-(alpha-Hydroxyethyl)thiamine diphosphate. Pyruvate + Thiamin diphosphate <=> 2-(alpha-Hydroxyethyl)thiamine diphosphate + CO2 (R00014, EC 1.2.4.1). Catalysed by pyruvate dehydrogenase E1 component subunit alpha: pdhA (MQE35_04340); pyruvate dehydrogenase E1 component subunit beta: MQE35_06065.
Step 2: 2-(alpha-Hydroxyethyl)thiamine diphosphate + Enzyme N6-(lipoyl)lysine <=> [Dihydrolipoyllysine-residue acetyltransferase] S-acetyldihydrolipoyllysine + Thiamin diphosphate (R03270, EC 1.2.4.1). Catalysed by pyruvate dehydrogenase E1 component subunit alpha: pdhA; pyruvate dehydrogenase E1 component subunit beta: MQE35_06065.
Step 3: [Dihydrolipoyllysine-residue acetyltransferase] S-acetyldihydrolipoyllysine <=> Acetyl-CoA + Enzyme N6-(dihydrolipoyl)lysine. Acetyl-CoA + Enzyme N6-(dihydrolipoyl)lysine <=> CoA + [Dihydrolipoyllysine-residue acetyltransferase] S-acetyldihydrolipoyllysine (R02569, EC 2.3.1.12). Catalysed by pyruvate dehydrogenase E2 component (dihydrolipoyllysine-residue acetyltransferase): MQE35_04335.
Alternative to steps 1-3: Pyruvate => Acetyl-CoA. Pyruvate + CoA + NAD+ <=> Acetyl-CoA + CO2 + NADH + H+ (R00209, EC 1.2.1.104). Catalysed by pyruvate dehydrogenase E1 component subunit alpha: pdhA; pyruvate dehydrogenase E1 component subunit beta: MQE35_06065; dihydrolipoyl dehydrogenase: lpdA (MQE35_00285), lpdA (MQE35_01695); pyruvate dehydrogenase E2 component (dihydrolipoyllysine-residue acetyltransferase): MQE35_04335. Alternatively: 2 Reduced ferredoxin + Acetyl-CoA + CO2 + 2 H+ <=> 2 Oxidized ferredoxin + Pyruvate + CoA (R01196, EC 1.2.7.1, 1.2.7.11). Catalysed by 2-oxoglutarate/2-oxoacid ferredoxin oxidoreductase subunit alpha: MQE35_17720; 2-oxoglutarate/2-oxoacid ferredoxin oxidoreductase subunit beta: MQE35_17715; pyruvate-ferredoxin/flavodoxin oxidoreductase: nifJ (MQE35_17730). Alternatively: Pyruvate + CoA + Oxidized flavodoxin <=> Acetyl-CoA + CO2 + Reduced flavodoxin (R10866, EC 1.2.8.1). Catalysed by pyruvate-ferredoxin/flavodoxin oxidoreductase: nifJ.
Step 4: Enzyme N6-(dihydrolipoyl)lysine <=> Enzyme N6-(lipoyl)lysine. Enzyme N6-(dihydrolipoyl)lysine + NAD+ <=> Enzyme N6-(lipoyl)lysine + NADH + H+ (R07618, EC 1.8.1.4). Catalysed by dihydrolipoyl dehydrogenase: lpdA.

## Further reactions
alpha-D-Glucose <=> beta-D-Glucose (R01602, EC 5.1.3.3). Catalysed by aldose 1-epimerase: MQE35_01660, MQE35_04000, MQE35_12225.
beta-D-Glucose => beta-D-Glucose 6-phosphate. ATP + beta-D-Glucose <=> ADP + beta-D-Glucose 6-phosphate (R01600, EC 2.7.1.2). Catalysed by glucokinase: MQE35_01225.
alpha-D-Glucose 6-phosphate <=> beta-D-Glucose 6-phosphate (R02739, EC 5.3.1.9). Catalysed by glucose-6-phosphate isomerase: pgi.
alpha-D-Glucose 6-phosphate <=> beta-D-Fructose 6-phosphate (R02740, EC 5.3.1.9). Catalysed by glucose-6-phosphate isomerase: pgi.
D-Glyceraldehyde 3-phosphate => 3-Phospho-D-glycerate. D-Glyceraldehyde 3-phosphate + NADP+ + H2O <=> 3-Phospho-D-glycerate + NADPH + H+ (R01058, EC 1.2.1.9). Catalysed by glyceraldehyde-3-phosphate dehydrogenase (NADP+): MQE35_00025.
Pyruvate <=> Phosphoenolpyruvate. ATP + Pyruvate + Orthophosphate <=> AMP + Phosphoenolpyruvate + Diphosphate (R00206, EC 2.7.9.1). Catalysed by pyruvate, orthophosphate dikinase: ppdK (MQE35_05185).
Acetate => Acetyl-CoA. ATP + Acetate + CoA <=> AMP + Diphosphate + Acetyl-CoA (R00235, EC 6.2.1.1). Catalysed by acetyl-CoA synthetase: acs (MQE35_15435).
Acetaldehyde <=> Acetate. Acetaldehyde + NAD+ + H2O <=> Acetate + NADH + H+ (R00710, EC 1.2.1.3). Catalysed by aldehyde dehydrogenase (NAD+): MQE35_00055.
Acetaldehyde <=> Acetate. Acetaldehyde + NADP+ + H2O <=> Acetate + NADPH + H+ (R00711, EC 1.2.1.-). Catalysed by aldehyde dehydrogenase: MQE35_09205.
Ethanol <=> Acetaldehyde. Ethanol + NADP+ <=> Acetaldehyde + NADPH + H+ (R00746, EC 1.1.1.2). Catalysed by alcohol dehydrogenase (NADP+): MQE35_06275.
D-Glucose 1-phosphate => alpha-D-Glucose. D-Glucose 1-phosphate + H2O <=> alpha-D-Glucose + Orthophosphate (R00947, EC 3.1.3.10). Catalysed by glucose-1-phosphatase: MQE35_18360.
D-Glucose 1-phosphate <=> alpha-D-Glucose 6-phosphate (R00959, EC 5.4.2.2). Catalysed by phosphoglucomutase: MQE35_16580.

## Modules complete in this genome
Glycolysis, core module involving three-carbon compounds (M00002)
Gluconeogenesis, oxaloacetate => fructose-6P (M00003)
Glycolysis (Embden-Meyerhof pathway), glucose => pyruvate (M00001)
Pyruvate oxidation, pyruvate => acetyl-CoA (M00307)
